Fatty acid beta-oxidation in Chryseobacterium taiwanense

Class: Lipid metabolism. Proteins placed by automatic annotation (unreviewed entries).

Member: 3-hydroxyacyl-CoA dehydrogenase (EC 1.1.1.35). Genes: RM51_10260 (A0A0B4D313)
  a (3S)-3-hydroxyacyl-CoA + NAD(+) = a 3-oxoacyl-CoA + NADH + H(+) [RHEA:22432]
